Organism: Pseudomonas vancouverensis. Proteins placed by automatic annotation (unreviewed entries).

Sub-pathway: D-alanine from L-alanine
Step 1 of 1: alanine racemase (EC 5.1.1.1). Genes: alr (EIY72_06390, A0A1H2PEE9)
  L-alanine = D-alanine [RHEA:20249]

Pathway: D-alanine biosynthesis (amino-acid biosynthesis) in Pseudomonas vancouverensis.
